A KEGG organism pathway
Organism: Moorella thermoacetica ATCC 39073 (Prokaryotes > Bacteria > Clostridia > Neomoorella)
Derived from the reference map by orthology, which does not show that the pathway is active here.

Reactions
* beta-Alanine => Pantothenate. ATP + (R)-Pantoate + beta-Alanine <=> AMP + Diphosphate + Pantothenate (R02473, EC 6.3.2.1). Catalysed by pantoate--beta-alanine ligase: Moth_0141.
* L-Aspartate => beta-Alanine. L-Aspartate <=> beta-Alanine + CO2 (R00489, EC 4.1.1.11). Catalysed by aspartate 1-decarboxylase: Moth_0142.
* 5,6-Dihydrouracil <=> 3-Ureidopropionate. 5,6-Dihydrouracil + H2O <=> 3-Ureidopropionate (R02269, EC 3.5.2.2). Catalysed by dihydropyrimidinase: Moth_1997.

This pathway is beta-Alanine metabolism - Moorella thermoacetica ATCC 39073.
KEGG pathway mta00410
Class: Metabolism > Metabolism of other amino acids
